Amino acids and related molecules in Desulfurella acetivorans A63
Subsystem of EMBL GEMs Desulfurella acetivorans A63, a genome-scale metabolic model of Desulfurella acetivorans A63. It holds 8 reactions and 4 genes.
The model file names no subsystems; reactions are grouped by the subsystem or pathway that their identifiers have in BiGG, VMH, KEGG or MetaCyc, so a group may be only a fragment of its pathway.

reaction | equation | compartment | EC | gene rule | PMID
Acetylornithine deacetylase | N2-Acetyl-L-ornithine + H2O -> Acetate + L Ornithine | cytosol | 3.5.1.14, 3.5.1.16 | - | -
Ornithine carbamoyltransferase | Carbamoyl phosphate + L Ornithine <-> L-Citrulline + H+ + Phosphate | cytosol | 2.1.3.3 | WP_025391846.1 | -
Dihydroxy acid dehydratase  2 3 dihydroxy 3 methylpentanoate | (R)-2,3-Dihydroxy-3-methylpentanoate -> H2O + R 2 Oxo 3 methylpentanoate | cytosol | - | WP_025392737.1 | -
Isoleucine dehydrogenase | H2O + L-Isoleucine + NAD+ <-> H+ + NADH + Ammonium + R 2 Oxo 3 methylpentanoate | cytosol | 1.4.1.20, 1.4.1.9 | - | -
Imidazole glycerol 3 phosphate synthase | L-Glutamine + 5-[(5-phospho-1-deoxyribulos-1-ylamino)methylideneamino]-1-(5-phosphoribosyl)imidazole-4-carboxamide -> 5-Amino-1-(5-Phospho-D-ribosyl)imidazole-4-carboxamide + D-erythro-1-(Imidazol-4-yl)glycerol 3-phosphate + L-Glutamate + 2 H+ | cytosol | 2.4.2.-, 4.1.3.-, 4.3.2. | WP_025391667.1 | -
Histidinol phosphate transaminase | L-Glutamate + 3-(Imidazol-4-yl)-2-oxopropyl phosphate -> 2-Oxoglutarate + H+ + L-Histidinol phosphate | cytosol | 2.6.1.9 | WP_025391587.1 | -
Methylmalonate semialdehyde dehydrogenase  acylating | CoA + NAD+ + S Methylmalonate semialdehyde -> CO2 + NADH + Propanoyl-CoA | cytosol | - | - | -
2 keto 4 methylthiobutyrate transamination | L-Aspartate + 2-keto-4-methylthiobutyrate -> L-Methionine + Oxaloacetate | cytosol | - | - | -